Pectin degradation in Veillonella criceti

Class: Glycan metabolism. Proteins placed by automatic annotation (unreviewed entries).

Sub-pathway: 2-dehydro-3-deoxy-D-gluconate from pectin
Step 4 of 5: 5-dehydro-4-deoxy-D-glucuronate isomerase (EC 5.3.1.17). Genes: kduI (NCTC12020_01069, A0A380NMN0)
  5-dehydro-4-deoxy-D-glucuronate = 3-deoxy-D-glycero-2,5-hexodiulosonate [RHEA:23896]
